Heparin biosynthesis in Daphnia pulex

Class: Glycan metabolism. Proteins placed by automatic annotation (unreviewed entries).

Member: heparosan-N-sulfate-glucuronate 5-epimerase (EC 5.1.3.17). Genes: DAPPUDRAFT_325820 (E9H5V8), EOG090X0272 (A0A4Y7MQ15)
  [heparosan-N-sulfate](n) = [heparan-N-sulfate](n) [RHEA:20197]
Other members. Genes: DAPPUDRAFT_61590 (E9HDJ7)
